A KEGG organism pathway
Organism: Alterisphingorhabdus coralli (Prokaryotes > Bacteria > Alphaproteobacteria > Alterisphingorhabdus)
Projected from a reference pathway through KEGG orthologs, so not all of it need apply to this organism.
Only part of this genome's gene assignments is listed here.

[Reaction sequence 1 (genes listed for only part of it)]
1) L-Glutamate => L-Glutamyl 5-phosphate. ATP + L-Glutamate <=> ADP + L-Glutamyl 5-phosphate (R00239, EC 2.7.2.11). Catalysed by glutamate 5-kinase: proB (RB602_03100).
2) L-Glutamyl 5-phosphate => L-Glutamate 5-semialdehyde. Reaction R03313.
3) L-Glutamate 5-semialdehyde <=> (S)-1-Pyrroline-5-carboxylate. L-Glutamate 5-semialdehyde <=> (S)-1-Pyrroline-5-carboxylate + H2O (R03314). Non-enzymatic.
4) (S)-1-Pyrroline-5-carboxylate <=> L-Proline. L-Proline + NADP+ <=> (S)-1-Pyrroline-5-carboxylate + NADPH + H+ (R01251, EC 1.5.1.2). Catalysed by pyrroline-5-carboxylate reductase: proC (RB602_05200).

[Further reactions]
N-Succinyl-L-glutamate 5-semialdehyde => N-Succinyl-L-glutamate. N-Succinyl-L-glutamate 5-semialdehyde + NAD+ + H2O <=> N-Succinyl-L-glutamate + NADH + H+ (R05049, EC 1.2.1.71). Catalysed by succinylglutamic semialdehyde dehydrogenase: astD (RB602_04350).
(S)-1-Pyrroline-5-carboxylate <=> L-Proline. L-Proline + NAD+ <=> (S)-1-Pyrroline-5-carboxylate + NADH + H+ (R01248, EC 1.5.1.2). Catalysed by pyrroline-5-carboxylate reductase: proC.
Agmatine => N-Carbamoylputrescine. Agmatine + H2O <=> N-Carbamoylputrescine + Ammonia (R01416, EC 3.5.3.12). Catalysed by agmatine deiminase: RB602_03325.
N-Carbamoylputrescine => Putrescine. N-Carbamoylputrescine + H2O <=> Putrescine + CO2 + Ammonia (R01152, EC 3.5.1.53). Catalysed by N-carbamoylputrescine amidase: aguB (RB602_04750).
L-1-Pyrroline-3-hydroxy-5-carboxylate => Hydroxyproline. Hydroxyproline + NAD+ <=> L-1-Pyrroline-3-hydroxy-5-carboxylate + NADH + H+ (R03291, EC 1.5.1.2). Catalysed by pyrroline-5-carboxylate reductase: proC.
L-1-Pyrroline-3-hydroxy-5-carboxylate => Hydroxyproline. Hydroxyproline + NADP+ <=> L-1-Pyrroline-3-hydroxy-5-carboxylate + NADPH + H+ (R03293, EC 1.5.1.2). Catalysed by pyrroline-5-carboxylate reductase: proC.

This pathway is Arginine and proline metabolism - Alterisphingorhabdus coralli.
KEGG pathway acoa00330
Class: Metabolism > Amino acid metabolism

[Modules complete in this genome]
Proline biosynthesis, glutamate => proline (M00015)
